Pyridoxal phosphate biosynthesis in Kaistia 32K

Genome GCF_016629525.1 (Alphaproteobacteria); 6 of 8 orthologous groups present.

- PdxB, 4-phosphoerythronate dehydrogenase (COG1052; EC 1.1.1.290): K32_RS02860 (WP_201402572.1, 345 aa), K32_RS13495 (WP_201400039.1, 346 aa), K32_RS18295 (WP_201400890.1, 321 aa), K32_RS23740 (WP_201401844.1, 331 aa)
- dxs, Deoxyxylulose-5-phosphate synthase (COG1154; EC 2.2.1.7): K32_RS05740 (WP_201403105.1, 640 aa)
- pdxA, 4-hydroxy-L-threonine phosphate dehydrogenase PdxA (COG1995; EC 1.1.1.262): K32_RS07635 (WP_201404398.1, 348 aa)
- pdxJ, Pyridoxine 5'-phosphate synthase PdxJ (COG0854; EC 2.6.99.2): K32_RS08690 (WP_201403634.1, 254 aa)
- pdxK, Pyridoxal/pyridoxine/pyridoxamine kinase (COG2240; EC 2.7.1.35): K32_RS19815 (WP_244669633.1, 292 aa)
- pdxH, Pyridoxine/pyridoxamine 5'-phosphate oxidase (COG0259; EC 1.4.3.5): K32_RS05795 (WP_201403115.1, 200 aa)
Not found in this genome: SNZ1 (COG0214), SNZ2 (COG0311)
